Nicotinate and nicotinamide metabolism - Oceanisphaera profunda
KEGG pathway opf00760
Organism: Oceanisphaera profunda (Prokaryotes > Bacteria > other Gammaproteobacteria > Oceanisphaera)
Derived from the reference map by orthology, which does not show that the pathway is active here.
Class: Metabolism > Metabolism of cofactors and vitamins

[NAD biosynthesis, aspartate => quinolinate => NAD (module M00115, complete in this genome)]
(1) L-Aspartate => Iminoaspartate. L-Aspartate + Oxygen <=> Iminoaspartate + Hydrogen peroxide (R00481, EC 1.4.3.16). Catalysed by L-aspartate oxidase: CBP31_10145.
(2) Iminoaspartate => Quinolinate. Quinolinate + 2 H2O + Orthophosphate <=> Iminoaspartate + Glycerone phosphate (R04292, EC 2.5.1.72). Catalysed by quinolinate synthase: CBP31_02795.
(3) Quinolinate => Nicotinate D-ribonucleotide. Nicotinate D-ribonucleotide + Diphosphate + CO2 <=> Quinolinate + 5-Phospho-alpha-D-ribose 1-diphosphate (R03348, EC 2.4.2.19). Catalysed by nicotinate-nucleotide pyrophosphorylase (carboxylating): CBP31_04805.
(4) Nicotinate D-ribonucleotide <=> Deamino-NAD+. ATP + Nicotinate D-ribonucleotide <=> Diphosphate + Deamino-NAD+ (R03005, EC 2.7.7.18). Catalysed by nicotinate-nucleotide adenylyltransferase: CBP31_12155.
(5) Deamino-NAD+ => NAD+. ATP + Deamino-NAD+ + L-Glutamine + H2O <=> AMP + Diphosphate + NAD+ + L-Glutamate (R00257, EC 6.3.5.1). Catalysed by NAD+ synthase (glutamine-hydrolysing): CBP31_10370.

[Further reactions]
* Succinate semialdehyde => Succinate. Succinate semialdehyde + NAD+ + H2O <=> Succinate + NADH + H+ (R00713, EC 1.2.1.16). Catalysed by succinate-semialdehyde dehydrogenase / glutarate-semialdehyde dehydrogenase: gabD (CBP31_06880).
* Succinate semialdehyde => Succinate. Succinate semialdehyde + NADP+ + H2O <=> Succinate + NADPH + H+ (R00714, EC 1.2.1.16, 1.2.1.79). Catalysed by succinate-semialdehyde dehydrogenase / glutarate-semialdehyde dehydrogenase: gabD.
* Nicotinate D-ribonucleotide <=> Nicotinate. Nicotinate D-ribonucleotide + Diphosphate + ADP + Orthophosphate <=> Nicotinate + 5-Phospho-alpha-D-ribose 1-diphosphate + ATP + H2O + H+ (R01724, EC 6.3.4.21). Catalysed by nicotinate phosphoribosyltransferase: CBP31_04270.
* Nicotinate D-ribonucleotide => Nicotinate D-ribonucleoside. Nicotinate D-ribonucleotide + H2O <=> Nicotinate D-ribonucleoside + Orthophosphate (R03346, EC 3.1.3.5). Catalysed by 5'-nucleotidase: CBP31_14095; 5'-nucleotidase: CBP31_00560; 5'/3'-nucleotidase: CBP31_04580.
* Nicotinate D-ribonucleoside <=> Nicotinate. Nicotinate D-ribonucleoside + Orthophosphate <=> Nicotinate + alpha-D-Ribose 1-phosphate + H+ (R02295, EC 2.4.2.1). Catalysed by purine-nucleoside phosphorylase: CBP31_10665.
* Deamino-NAD+ => Nicotinate D-ribonucleotide. Deamino-NAD+ + H2O <=> AMP + Nicotinate D-ribonucleotide (R03004, EC 3.6.1.9). Catalysed by nucleoside triphosphate diphosphatase: CBP31_10215.
* Nicotinamide => Nicotinate. Nicotinamide + H2O <=> Nicotinate + Ammonia (R01268, EC 3.5.1.19). Catalysed by nicotinamidase/pyrazinamidase: CBP31_04265.
* NAD+ => Nicotinamide D-ribonucleotide. NAD+ + H2O <=> AMP + Nicotinamide D-ribonucleotide (R00103, EC 3.6.1.9). Catalysed by nucleoside triphosphate diphosphatase: CBP31_10215.
* Nicotinamide D-ribonucleotide <=> NAD+. ATP + Nicotinamide D-ribonucleotide <=> Diphosphate + NAD+ (R00137, EC 2.7.7.18). Catalysed by nicotinate-nucleotide adenylyltransferase: CBP31_12155.
* NAD+ => NADP+. ATP + NAD+ <=> ADP + NADP+ (R00104, EC 2.7.1.23). Catalysed by NAD+ kinase: ppnK (CBP31_13515).
* NAD+ => Nicotinamide. NAD+ + Histone N6-acetyl-L-lysine + H2O <=> Nicotinamide + Histone-L-lysine + O-Acetyl-ADP-ribose + H+ (R10633, EC 2.3.1.286). Catalysed by NAD-dependent protein deacetylase/lipoamidase: CBP31_00130.
* NAD+ => Nicotinamide. NAD+ + Protein N6-acetyl-L-lysine + H2O <=> Nicotinamide + Protein lysine + O-Acetyl-ADP-ribose + H+ (R10634, EC 2.3.1.286). Catalysed by NAD-dependent protein deacetylase/lipoamidase: CBP31_00130.
* NAD+ <=> NADP+. NADPH + NAD+ + H+ <=> NADP+ + NADH + H+ (R13176, EC 7.1.1.1). Catalysed by proton-translocating NAD(P)+ transhydrogenase subunit beta: CBP31_10560.
* Nicotinamide D-ribonucleotide => Nicotinate D-ribonucleotide. Nicotinamide D-ribonucleotide + H2O <=> Nicotinate D-ribonucleotide + Ammonia (R02322, EC 3.5.1.42). Catalysed by nicotinamide-nucleotide amidase: CBP31_04495.
* Nicotinamide D-ribonucleotide => Nicotinamide-beta-riboside. Nicotinamide D-ribonucleotide + H2O <=> Nicotinamide-beta-riboside + Orthophosphate (R02323, EC 3.1.3.5). Catalysed by 5'-nucleotidase: CBP31_14095; 5'-nucleotidase: CBP31_00560; 5'/3'-nucleotidase: CBP31_04580.
* Nicotinamide-beta-riboside <=> Nicotinamide. Nicotinamide-beta-riboside + Orthophosphate <=> Nicotinamide + alpha-D-Ribose 1-phosphate (R02294, EC 2.4.2.1). Catalysed by purine-nucleoside phosphorylase: CBP31_10665.

[Modules complete in this genome]
* NAD biosynthesis, aspartate => quinolinate => NAD (M00115)
